# Motor proteins - Eptesicus fuscus (big brown bat)
KEGG pathway efus04814
Organism: Eptesicus fuscus (big brown bat) (Eukaryotes > Animals > Mammals > Chiroptera)
Genes are placed on KEGG's reference pathway by orthology. The organism may not use every step.
Class: Cellular Processes > Cell motility

[Genes]
DCTN1 (103291406): dynactin subunit 1 isoform X2 [K04648]
ACTG1 (103298235): actin, cytoplasmic 2 [K05692]
ACTB (103299154): actin, cytoplasmic 1 [K05692]
MYL1 (103289346): myosin light chain 1/3, skeletal muscle isoform isoform X1 [K05738]
TNNC1 (103295153): troponin C, slow skeletal and cardiac muscles [K05865]
103285264: tubulin alpha-1A chain [K07374]
TUBA1C (103285518): tubulin alpha-1C chain [K07374]
103286986: tubulin alpha-3 chain [K07374]
103287202: tubulin alpha-3 chain [K07374]
103289292: tubulin alpha-1D chain [K07374]
TUBA4A (103289293): tubulin alpha-4A chain [K07374]
103289950: tubulin alpha-1C chain [K07374]
103292767: tubulin alpha-1C chain-like [K07374]
TUBAL3 (103298570): tubulin alpha chain-like 3 [K07374]
129149800: tubulin alpha-1B chain [K07374]
TUBB3 (103284665): tubulin beta-3 chain [K07375]
TUBB4A (103294185): tubulin beta-4A chain [K07375]
TUBB4B (103295979): tubulin beta-4B chain [K07375]
TUBB (103300490): tubulin beta chain isoform X1 [K07375]
TUBB6 (103302659): tubulin beta-6 chain isoform X1 [K07375]
103302885: tubulin beta-2B chain isoform X1 [K07375]
TUBB1 (103303526): tubulin beta-1 chain [K07375]
MYO3B (103283331): myosin-IIIb [K08834; EC 2.7.11.1]
MYO3A (103292659): myosin-IIIa [K08834; EC 2.7.11.1]
TPM3 (103298926): tropomyosin alpha-3 chain isoform X2 [K09290]
MYL2 (103287051): myosin regulatory light chain 2, ventricular/cardiac muscle isoform [K10351]
MYH11 (103286088): myosin-11 [K10352]
MYH9 (103288907): myosin-9 [K10352]
MYH10 (103296866): myosin-10 isoform X1 [K10352]
MYH14 (103297757): myosin-14 [K10352]
ACTA1 (103301622): actin, alpha skeletal muscle [K10354]
MYO1E (103283846): unconventional myosin-Ie [K10356]
MYO1H (103287156): unconventional myosin-Ih [K10356]
MYO1B (103290569): unconventional myosin-Ib isoform X1 [K10356]
MYO1D (103291680): unconventional myosin-Id isoform X1 [K10356]
MYO1C (103291760): unconventional myosin-Ic isoform X2 [K10356]
MYO1A (103292449): unconventional myosin-Ia [K10356]
MYO1F (103295043): unconventional myosin-If [K10356]
MYO1G (103303621): unconventional myosin-Ig [K10356]
MYO5C (103287562): unconventional myosin-Vc [K10357]
MYO5A (103287563): unconventional myosin-Va [K10357]
MYO5B (103292169): unconventional myosin-Vb isoform X1 [K10357]
MYO6 (103286637): unconventional myosin-VI isoform X1 [K10358]
MYO7A (103293617): unconventional myosin-VIIa isoform X2 [K10359]
MYO9A (103294952): unconventional myosin-IXa [K10360]
MYO9B (103300925): unconventional myosin-IXb [K10360]
MYO15B (103298401): myosin XVB [K10361]
MYO15A (103299393): unconventional myosin-XV [K10361]
MYO18B (103286886): unconventional myosin-XVIIIb [K10362]
MYO18A (103291733): unconventional myosin-XVIIIa [K10362]
CAPZA3 (103285132): F-actin-capping protein subunit alpha-3 [K10364]
CAPZA1 (103291190): F-actin-capping protein subunit alpha-1 isoform X1 [K10364]
CAPZA2 (103295952): F-actin-capping protein subunit alpha-2 isoform X1 [K10364]
CAPZB (103291994): F-actin-capping protein subunit beta isoform X2 [K10365]
TNNI1 (103302954): troponin I, slow skeletal muscle [K10371]
TNNT1 (103303379): troponin T, slow skeletal muscle [K10372]
TPM1 (103283835): tropomyosin alpha-1 chain isoform X5 [K10373]
TPM2 (103286444): tropomyosin beta chain isoform X4 [K10374]
TPM4 (103300900): tropomyosin alpha-4 chain isoform X1 [K10375]
103293083: tubulin gamma-2 chain [K10389]
TUBG1 (103293084): tubulin gamma-1 chain [K10389]
TUBD1 (103293177): tubulin delta chain isoform X1 [K10390]
TUBE1 (103284829): tubulin epsilon chain isoform X1 [K10391]
KIF1A (103283247): kinesin-like protein KIF1A [K10392]
KIF1B (103295312): kinesin-like protein KIF1B isoform X1 [K10392]
KIF1C (103299863): kinesin-like protein KIF1C isoform X1 [K10392]
KIF24 (103286469): kinesin-like protein KIF24 [K10393]
KIF2B (103291672): kinesin-like protein KIF2B [K10393]
KIF2C (103294906): kinesin-like protein KIF2C isoform X3 [K10393]
KIF2A (103305142): kinesin-like protein KIF2A isoform X1 [K10393]
KIF3A (103286845): kinesin-like protein KIF3A [K10394]
103285235: chromosome-associated kinesin KIF4A-like [K10395]
KIF4A (103299107): chromosome-associated kinesin KIF4A [K10395]
KIF5C (103283420): kinesin heavy chain [K10396; EC 5.6.1.3]
KIF5A (103292468): kinesin heavy chain [K10396; EC 5.6.1.3]
KIF5B (103304046): kinesin-1 heavy chain isoform X1 [K10396; EC 5.6.1.3]
KIF6 (103295557): kinesin-like protein KIF6 [K10397]
KIF9 (103299110): kinesin-like protein KIF9 [K10397]
KIF11 (103300066): kinesin-like protein KIF11 [K10398]
KIF12 (103298533): kinesin-like protein KIF12 [K10399]
KIF15 (103300118): kinesin-like protein KIF15 [K10400]
KIF18A (103292698): kinesin-like protein KIF18A [K10401]
KIF20A (103286351): kinesin-like protein KIF20A [K10402]
KIF20B (103300073): kinesin-like protein KIF20B isoform X1 [K10402]
KIF22 (103296334): kinesin-like protein KIF22 [K10403]
KIF26B (103301089): kinesin-like protein KIF26B [K10404]
KIF26A (103301828): kinesin-like protein KIF26A [K10404]
KIFC1 (103303020): kinesin-like protein KIFC1 [K10405; EC 5.6.1.4]
KIFC3 (103295821): kinesin-like protein KIFC3 isoform X1 [K10406]
KIFC2 (103302686): kinesin-like protein KIFC2 isoform X1 [K10406]
KLC2 (103290962): kinesin light chain 2 [K10407]
KLC4 (103296647): kinesin light chain 4 isoform X1 [K10407]
KLC3 (103301389): kinesin light chain 3 isoform X1 [K10407]
KLC1 (103301801): kinesin light chain 1 isoform X1 [K10407]
DNAH12 (103290453): dynein axonemal heavy chain 12 [K10408]
DNAH7 (103290635): dynein axonemal heavy chain 7 [K10408]
DNAH11 (103292090): dynein axonemal heavy chain 11 [K10408]
DNAH14 (103293451): dynein axonemal heavy chain 14 [K10408]
DNAH5 (103295253): dynein axonemal heavy chain 5 [K10408]
DNAH8 (103295491): dynein axonemal heavy chain 8 [K10408]
DNAH9 (103296849): dynein axonemal heavy chain 9 [K10408]
DNAH2 (103296893): dynein axonemal heavy chain 2 [K10408]
DNAH17 (103298379): dynein axonemal heavy chain 17 [K10408]
DNAH6 (103299066): dynein axonemal heavy chain 6 [K10408]
DNAH1 (103299414): dynein axonemal heavy chain 1 [K10408]
DNAH10 (103300389): dynein axonemal heavy chain 10 [K10408]
DNAH3 (103302872): dynein axonemal heavy chain 3 [K10408]
DNAI1 (103286465): dynein axonemal intermediate chain 1 isoform X2 [K10409]
DNALI1 (103294736): axonemal dynein light intermediate polypeptide 1 [K10410]
DNAL1 (103283596): dynein axonemal light chain 1 [K10411]
DNAL4 (103288857): dynein axonemal light chain 4 [K10412]
DYNC1H1 (103298032): cytoplasmic dynein 1 heavy chain 1 [K10413]
DYNC2H1 (103293792): cytoplasmic dynein 2 heavy chain 1 isoform X2 [K10414]
DYNC1I2 (103283319): cytoplasmic dynein 1 intermediate chain 2 isoform X2 [K10415]
DYNC1I1 (103292594): cytoplasmic dynein 1 intermediate chain 1 isoform X1 [K10415]
DYNC1LI2 (103284554): cytoplasmic dynein 1 light intermediate chain 2 isoform X1 [K10416]
DYNC1LI1 (103297237): cytoplasmic dynein 1 light intermediate chain 1 [K10416]
DYNC2LI1 (103305434): cytoplasmic dynein 2 light intermediate chain 1 [K10417]
DYNLL1 (103287106): dynein light chain 1, cytoplasmic [K10418]
DYNLL2 (103291655): dynein light chain 2, cytoplasmic isoform X2 [K10418]
DYNLRB2 (103284392): dynein light chain roadblock-type 2 [K10419]
DYNLRB1 (103293423): dynein light chain roadblock-type 1 isoform X2 [K10419]
103286565: dynein light chain Tctex-type 1-like [K10420]
DYNLT1 (103297935): dynein light chain Tctex-type 1 isoform X1 [K10420]
DYNLT3 (103302500): dynein light chain Tctex-type 3 [K10420]
DCTN2 (103292465): dynactin subunit 2 isoform X1 [K10424]
DCTN3 (103286460): dynactin subunit 3 isoform X1 [K10425]
DCTN4 (103295758): dynactin subunit 4 isoform X1 [K10426]
DCTN5 (103296303): dynactin subunit 5 isoform X1 [K10427]
DCTN6 (103290288): dynactin subunit 6 isoform X1 [K10428]
DNAI2 (103299434): dynein axonemal intermediate chain 2 [K11143]
CENPE (103293902): centromere-associated protein E [K11498]
TNNC2 (103301812): troponin C, skeletal muscle [K12042]
TNNI2 (103303262): troponin I, fast skeletal muscle [K12043]
TNNI3 (103303378): troponin I, cardiac muscle [K12044]
TNNT2 (103302935): troponin T, cardiac muscle [K12045]
TNNT3 (103303254): troponin T, fast skeletal muscle [K12046]
ACTA2 (103296384): actin, aortic smooth muscle [K12313]
ACTC1 (103287284): actin, alpha cardiac muscle 1 [K12314]
ACTG2 (103291414): actin, gamma-enteric smooth muscle isoform X2 [K12315]
MYO10 (103295245): unconventional myosin-X [K12559]
MYL3 (103299167): myosin light chain 3 [K12749]
MYL4 (103293160): myosin light chain 4 [K12750]
MYL6B (103292416): myosin light chain 6B [K12751]
MYL6 (103292418): myosin light polypeptide 6 isoform X1 [K12751]
MYL5 (103294591): myosin light chain 5 isoform X2 [K12753]
MYL7 (103303626): myosin regulatory light chain 2, atrial isoform [K12754]
MYL9 (103293324): myosin regulatory light polypeptide 9 [K12755]
MYL10 (103286246): myosin regulatory light chain 10 [K12756]
103302989: myosin regulatory light polypeptide 9 isoform X1 [K12757]
114230017: myosin regulatory light chain 12B isoform X1 [K12757]
MYL11 (103296328): myosin regulatory light chain 11 isoform X2 [K12758]
STARD9 (103287523): stAR-related lipid transfer protein 9 [K16491]
HOOK3 (103288191): protein Hook homolog 3 [K16536]
ACTR1A (103288517): alpha-centractin [K16575]
ACTR1B (103299656): beta-centractin [K16575]
ACTR10 (103283701): actin-related protein 10 [K16576]
BICDL2 (103286174): BICD family-like cargo adapter 2 [K16756]
BICDL1 (103287098): BICD family-like cargo adapter 1 isoform X2 [K16756]
KIF23 (103283950): kinesin-like protein KIF23 [K17387]
MYO16 (103288233): unconventional myosin-XVI [K17481]
MYH6 (103301506): myosin-6 [K17751]
MYH7 (103301550): myosin-7 [K17751]
KIF13A (103290158): kinesin-like protein KIF13A isoform X1 [K17914]
KIF13B (103294348): kinesin-like protein KIF13B isoform X1 [K17914]
KIF14 (103303714): kinesin-like protein KIF14 [K17915]
KIF16B (103285862): kinesin-like protein KIF16B [K17916]
KIF25 (103299840): kinesin-like protein KIF25 [K18627]
KIF7 (103304384): kinesin-like protein KIF7 [K18806]
KIF3B (103285573): kinesin-like protein KIF3B [K20196]
KIF3C (103305544): kinesin-like protein KIF3C isoform X1 [K20197]
KIF17 (103292088): kinesin-like protein KIF17 isoform X1 [K20198]
MYO7B (103301223): unconventional myosin-VIIb isoform X1 [K21868]
KIF21A (103285488): kinesin-like protein KIF21A isoform X1 [K24185]
KIF21B (103303712): kinesin-like protein KIF21B [K24185]
KIF27 (103286504): kinesin-like protein KIF27 [K24186]
MYH15 (103290760): LOW QUALITY PROTEIN: myosin-15 [K24220]
MYH7B (103293421): myosin-7B [K24220]
103296852: myosin-3 [K24220]
103296853: myosin-2 isoform X1 [K24220]
103296854: myosin-1 [K24220]
103296855: myosin-8 [K24220]
MYH4 (103296959): myosin-4 isoform X1 [K24220]
103296960: myosin-13 [K24220]
DNAI3 (103284276): dynein axonemal intermediate chain 3 [K24722]
DNAI4 (103284243): LOW QUALITY PROTEIN: dynein axonemal intermediate chain 4 [K24723]
KIFAP3 (103289947): kinesin-associated protein 3 [K25388]
DYNLT2 (129150476): dynein light chain Tctex-type protein 2 [K25419]
DYNLT4 (103294800): dynein light chain Tctex-type 4 [K25420]
DYNLT5 (103284102): dynein light chain Tctex-type 5 [K25421]
MYO19 (103293264): unconventional myosin-XIX [K25838]
KIF18B (103293216): kinesin-like protein KIF18B [K26156]
103299201: kinesin-like protein KIF19 [K26157]
KIF19 (103299411): kinesin-like protein KIF19 [K26157]
